# Tas2r136
Organism: Mus musculus (translated from human by orthology)
Evidence: text mining, prediction, high-throughput screens or automatic expansion of pathway diagrams; not curated as such by hand
Identifier: A0A0R4J0W1

Text-mined or predicted regulation:
Egf (Pro-epidermal growth factor) acts on Tas2r136 [BEL-Large-Corpus; PMID 17081983]
Transcription factors without a cited paper, each regulates transcription of Tas2r136: E2f1 [PAZAR, DoRothEA confidence D]